S-adenosyl-L-methionine biosynthesis in Flavobacterium salmonis

Class: Amino-acid biosynthesis. Proteins placed by automatic annotation (unreviewed entries).

Sub-pathway: S-adenosyl-L-methionine from L-methionine
Step 1 of 1: methionine adenosyltransferase (EC 2.5.1.6). Genes: metK (FLAT13_00548, A0A6V6YPS1)
  L-methionine + ATP + H2O = S-adenosyl-L-methionine + phosphate + diphosphate [RHEA:21080]
